Lipoprotein biosynthesis (diacylglyceryl transfer) in Beggiatoa leptomitoformis

Class: Protein modification. Proteins placed by automatic annotation (unreviewed entries).

Member: phosphatidylglycerol--prolipoprotein diacylglyceryl transferase (EC 2.5.1.145). Genes: lgt (BLE401_00180, A0A2N9Y9X8)
  L-cysteinyl-[prolipoprotein] + a 1,2-diacyl-sn-glycero-3-phospho-(1'-sn-glycerol) = an S-1,2-diacyl-sn-glyceryl-L-cysteinyl-[prolipoprotein] + sn-glycerol 1-phosphate + H(+) [RHEA:56712]
